Endogenous sterols

Organism: Canis familiaris
Source: Reactome R-CFA-211976; GO: sterol metabolic process (GO:0016125)

Inferred computationally, by protein orthology, from the curated human pathway; names of forms and residue numbers follow that pathway's proteins.

References, PMID: 16872679, 16584116, 15102545

Part of: Cytochrome P450 - arranged by substrate type
Child pathways:
- Sterols are 12-hydroxylated by CYP8B1

Steps, following the curated links (steps without a link are placed after those that make their inputs):

Reaction 1: CYP21A2 21-hydroxylates PROG
Equation: H+ + O2 + P4 + NADPH → H2O + NADP+ + 11DCORST
Location: cytosol
Catalyst: CYP21A2 [endoplasmic reticulum membrane], progesterone 21-hydroxylase activity
Where:
  P4 = progesterone
  11DCORST = 11-deoxycorticosterone
References, PMID: 3038528, 3487786
Follows, from another pathway: Pregn-5-ene-3,20-dione isomerizes to progesterone (in Mineralocorticoid biosynthesis)

Reaction 2: CYP11B2 oxidises 11DCORST to CORST
Equation: O2 + 2 H+ + 2 NADPH + 11DCORST → 2 NADP+ + CORST + H2O
Location: mitochondrial matrix
Catalyst: CYP11B2 (CYP11B1) [mitochondrial inner membrane], steroid 11-beta-monooxygenase activity (EC 1.14.15.4)
Where:
  CORST = corticosterone
References, PMID: 1741400, 2592361
Followed by: step 3

Reaction 3: CYP11B2 18-hydroxylates CORST to 18HCORST
Equation: O2 + 2 H+ + 2 NADPH + CORST → 18HCORST + 2 NADP+ + H2O
Location: mitochondrial matrix
Catalyst: CYP11B2 (CYP11B1) [mitochondrial inner membrane], steroid hydroxylase activity
Where:
  18HCORST = 18-hydroxycorticosterone
References, PMID: 2256920, 2592361
Followed by: step 4

Reaction 4: CYP11B2 oxidises 18HCORST to ALDO
Equation: O2 + 2 H+ + 18HCORST + 2 NADPH → 2 NADP+ + ALDO + 2 H2O
Location: mitochondrial matrix
Catalyst: CYP11B2 (CYP11B1) [mitochondrial inner membrane], steroid hydroxylase activity
Where:
  ALDO = aldosterone
References, PMID: 2256920, 2592361

Reaction 5: CYP46A1 24-hydroxylates CHOL
Equation: H+ [cytosol] + O2 [cytosol] + CHOL [endoplasmic reticulum membrane] + NADPH [cytosol] → H2O [cytosol] + NADP+ [cytosol] + 24OH-CHOL [endoplasmic reticulum membrane]
Catalyst: CYP46A1 [endoplasmic reticulum membrane], cholesterol 24-hydroxylase activity (EC 1.14.14.25)
Where:
  CHOL = cholesterol
  24OH-CHOL = (24S)-24-hydroxycholesterol
References, PMID: 11969205, 10377398, 14640697

Reaction 6: CYP39A1 7-hydroxylates 24OH-CHOL
Equation: H+ [cytosol] + O2 [cytosol] + 24OH-CHOL [endoplasmic reticulum membrane] + NADPH [cytosol] → H2O [cytosol] + NADP+ [cytosol] + CHOL7a,24(S)DIOL [endoplasmic reticulum membrane]
Catalyst: CYP39A1 [endoplasmic reticulum membrane], oxysterol 7-alpha-hydroxylase activity
Where:
  CHOL7a,24(S)DIOL = (24S)-7alpha,24-dihydroxycholesterol
References, PMID: 10748047
Leads on, in another pathway, to: Cholest-5-ene-3beta,7alpha,24(S)-triol + NAD+ => 4-cholesten-7alpha,24(S)-diol-3-one + NADH + H+ (in Synthesis of bile acids and bile salts via 24-hydroxycholesterol)

Reaction 7: CYP1B1 4-hydroxylates EST17b
Equation: H+ + EST17b + O2 + NADPH → 4OH-EST17b + H2O + NADP+
Location: cytosol
Catalyst: CYP1B1 [endoplasmic reticulum membrane], oxidoreductase activity, acting on paired donors, with incorporation or reduction of molecular oxygen, NAD(P)H as one donor, and incorporation of one atom of oxygen (EC 1.14.13)
Activated by: AHR:TCDD:ARNT [nucleoplasm]
Inhibitors (-): AHRR:ARNT [nucleoplasm]
Where:
  EST17b = 17beta-estradiol
  4OH-EST17b = 4-hydroxy-17beta-estradiol
  AHR:TCDD:ARNT = complex of AHR:TCDD, ARNT, ARNT2
  AHR:TCDD = complex of AHR, TCDD
  TCDD = 2,3,7,8-tetrachlorodibenzodioxine
  ARNT, ARNT2 = any of Homologues of ARNT, ARNT2
  Homologues of ARNT = any of ARNT, CTSK
  AHRR:ARNT = complex of ARNT, ARNT2, AHRR
References, PMID: 11555828

Reaction 8: CYP11A1 cleaves 20a,22b-DHCHOL
Equation: O2 [mitochondrial matrix] + 2 H+ [mitochondrial matrix] + 2 NADPH [mitochondrial matrix] + 2 CYP11A1:FDXR:FDX1,FDX1L (red.) [mitochondrial matrix] + 20a,22b-DHCHOL [mitochondrial inner membrane] → 2 CYP11A1:FDXR:FDX1,FDX1L (ox.) [mitochondrial matrix] + 2 NADP+ [mitochondrial matrix] + 2 H2O [mitochondrial matrix] + PREG [mitochondrial matrix] + ISCAL [mitochondrial matrix]
Catalyst: CYP11A1:FDXR:FDX1,FDX1L (red.) [mitochondrial matrix], cholesterol monooxygenase (side-chain-cleaving) activity (active unit: CYP11A1) (EC 1.14.15.6)
Where:
  CYP11A1:FDXR:FDX1,FDX1L (red.) = complex of FDXR, Reduced Ferredoxin, CYP11A1
  Reduced Ferredoxin = any of FDX1 (red.), FDX2 (reduced)
  FDX1 (red.) = complex of FDX1, (2Fe-2S)(1+)
  (2Fe-2S)(1+) = di-mu-sulfido-diiron(1+)
  FDX2 (reduced) = complex of FDX2, (2Fe-2S)(1+)
  20a,22b-DHCHOL = (20R,22R)-20,22-dihydroxycholesterol
  CYP11A1:FDXR:FDX1,FDX1L (ox.) = complex of FDXR, Oxidized Ferredoxin, CYP11A1
  Oxidized Ferredoxin = any of FDX1 (ox.), FDX2 (oxidized)
  FDX1 (ox.) = complex of FDX1, (2Fe-2S)2+
  (2Fe-2S)2+ = di-mu-sulfido-diiron(2+)
  FDX2 (oxidized) = complex of FDX2, (2Fe-2S)2+
  PREG = pregnenolone
  ISCAL = 4-methylpentanal
References, PMID: 9578606, 3024157, 21636783
Follows, from another pathway: Oxidation of 22beta-hydroxycholesterol to 20alpha,22beta-hydroxycholesterol (in Pregnenolone biosynthesis)

Reaction 9: CYP7A1 7-hydroxylates CHOL
Equation: H+ [cytosol] + O2 [cytosol] + CHOL [endoplasmic reticulum membrane] + NADPH [cytosol] → 7alpha-hydroxycholesterol [endoplasmic reticulum membrane] + H2O [cytosol] + NADP+ [cytosol]
Catalyst: Cytochrome P450 (CYP7A1 based) [endoplasmic reticulum membrane], cholesterol 7-alpha-monooxygenase activity (EC 1.14.14.23)
Inhibitors (-): NCOA1,2:RXRA:NR1H4:DCA,CDCA,LCHA [nucleoplasm]
Where:
  Cytochrome P450 (CYP7A1 based) = any of CYP7A1, CYP7B1
  NCOA1,2:RXRA:NR1H4:DCA,CDCA,LCHA = complex of RXRA, NR1H4:DCA,CDCA,LCHA, NCOA1, NCOA2
  NR1H4:DCA,CDCA,LCHA = complex of DCA,CDCA,LCHA, NR1H4
  DCA,CDCA,LCHA = any of DCA, CDCA, LCHA
  DCA = deoxycholate
  CDCA = chenodeoxycholate
  LCHA = lithocholate
References, PMID: 12543708, 12093894, 2384150
Follows, from another pathway: FXR binds bile acids (in Recycling of bile acids and salts)
Leads on, in another pathway, to: 7alpha-hydroxycholesterol is oxidized and isomerized to 4-cholesten-7alpha-ol-3-one (in Synthesis of bile acids and bile salts via 7alpha-hydroxycholesterol)

Reaction 10: CYP11B1 oxidises 11DCORT
Equation: O2 + 2 H+ + 2 NADPH + 11DCORT → 2 NADP+ + CORT + H2O
Location: mitochondrial matrix
Catalyst: CYP11B2 (CYP11B1) [mitochondrial inner membrane], steroid 11-beta-monooxygenase activity (EC 1.14.15.4)
Activated by: POMC(138-176) [cytosol]
Where:
  11DCORT = 11-deoxycortisol
  CORT = cortisol
References, PMID: 1741400, 2592361, 9536209

Reaction 11: CYP4V2 omega-hydroxylates DHA to HDoHE
Equation: H+ [cytosol] + O2 [cytosol] + DHA [endoplasmic reticulum membrane] + NADPH [cytosol] → HDoHE [endoplasmic reticulum membrane] + H2O [cytosol] + NADP+ [cytosol]
Catalyst: CYP4V2 [endoplasmic reticulum membrane], oxidoreductase activity, acting on paired donors, with incorporation or reduction of molecular oxygen, NAD(P)H as one donor, and incorporation of one atom of oxygen (EC 1.14.13)
Where:
  DHA = (4Z,7Z,10Z,13Z,16Z,19Z)-docosahexaenoate
  HDoHE = (4Z,7Z,10Z,13Z,16Z,19Z)-22-hydroxydocosahexaenoate
References, PMID: 22772592, 19661213, 15042513

Reaction 12: CYP19A1 hydroxylates ANDST to E1
Equation: 4 H+ + ANDST + 3 O2 + 3 NADPH → E1 + 4 H+ + 4 H2O + 3 NADP+ + HCOOH
Location: cytosol
Catalyst: CYP19A1 [endoplasmic reticulum membrane], steroid hydroxylase activity
Where:
  ANDST = androst-4-ene-3,17-dione
  E1 = estrone
  HCOOH = formate
References, PMID: 8076586, 2171939
Follows, from another pathway: DHA isomerizes to 4-Androstene3,17-dione (in Androgen biosynthesis); CYP17A1 cleaves 17aHPROG to ANDST (in Androgen biosynthesis)
Leads on, in another pathway, to: HSD17B1 hydrogenates E1 to EST17b (in Estrogen biosynthesis)

Reaction 13: CYP51A1 demethylates LAN
Equation: LAN [endoplasmic reticulum membrane] + 3 H+ [cytosol] + 3 O2 [cytosol] + 3 NADPH [cytosol] → 4,4DMCHtOL [endoplasmic reticulum membrane] + 4 H2O [cytosol] + 3 NADP+ [cytosol] + HCOOH [cytosol]
Catalyst: CYP51A1 [endoplasmic reticulum membrane], oxidoreductase activity, acting on paired donors, with incorporation or reduction of molecular oxygen, reduced flavin or flavoprotein as one donor, and incorporation of one atom of oxygen (EC 1.14.14.1)
Where:
  LAN = lanosterol
  4,4DMCHtOL = 4,4-dimethyl-5alpha-cholesta-8,14,24-trien-3beta-ol
References, PMID: 3771545, 20149798, 2007571, 8619637, 11969204
Follows, from another pathway: (S)-2,3-epoxysqualene => lanosterol (in Lanosterol biosynthesis)
Leads on, in another pathway, to: 4,4-dimethylcholesta-8(9),14,24-trien-3beta-ol is reduced to 4,4-dimethylcholesta-8(9),24-dien-3beta-ol [LBR] (in Cholesterol biosynthesis via desmosterol (Bloch pathway)); 4,4-dimethylcholesta-8(9),24-dien-3beta-ol is oxidized to 4-methyl,4-carboxycholesta-8(9),24-dien-3beta-ol (in Cholesterol biosynthesis via desmosterol (Bloch pathway)); 4,4-dimethylcholesta-8(9),14,24-trien-3beta-ol is reduced to 4,4-dimethylcholesta-8(9),24-dien-3beta-ol [TM7SF2] (in Cholesterol biosynthesis via desmosterol (Bloch pathway))

Reaction 14: CYP7B1 7-hydroxylates 25OH-CHOL
Equation: 25OH-CHOL + H+ + O2 + NADPH → CHOL3b,7a,25TRIOL + H2O + NADP+
Location: cytosol
Catalyst: Cytochrome P450 (CYP7B1 based) [endoplasmic reticulum membrane], oxysterol 7-alpha-hydroxylase activity
Inhibitors (-): NCOA1,2:RXRA:NR1H4:DCA,CDCA,LCHA [nucleoplasm]
Where:
  25OH-CHOL = 25-hydroxycholesterol
  CHOL3b,7a,25TRIOL = 7alpha,25-dihydroxycholesterol
  Cytochrome P450 (CYP7B1 based) = any of CYP7B1, CYP7A1
References, PMID: 10588945
Follows, from another pathway: FXR binds bile acids (in Recycling of bile acids and salts)

Reaction 15: CYP27A1 27-hydroxylates CHOL
Equation: O2 + H+ + NADPH + CHOL → 27OH-CHOL + NADP+ + H2O
Location: mitochondrial matrix
Catalyst: CYP27A1, steroid hydroxylase activity
Where:
  27OH-CHOL = 26-hydroxycholesterol
References, PMID: 1708392, 10428977

Participating genes (sub-pathways included) (26): AHR, AHRR, ARNT, ARNT2, CTSK, CYP11A1, CYP11B1, CYP19A1, CYP1B1, CYP21A2, CYP27A1, CYP39A1, CYP46A1, CYP4V2, CYP51A1, CYP7A1, CYP7B1, CYP8B1, FDX1, FDX2, FDXR, NCOA1, NCOA2, NR1H4, POMC, RXRA